Fatty acid biosynthesis in Anopheles culicifacies

Class: Lipid metabolism. Proteins placed by automatic annotation (unreviewed entries).

Member: 3-hydroxyacyl-[acyl-carrier-protein] dehydratase (EC 4.2.1.59); 3-oxoacyl-[acyl-carrier-protein] reductase (EC 1.1.1.100); beta-ketoacyl-[acyl-carrier-protein] synthase I (EC 2.3.1.41); enoyl-[acyl-carrier-protein] reductase (NADPH, Re-specific) (EC 1.3.1.39); enoyl-[acyl-carrier-protein] reductase (EC 1.3.1.104); oleoyl-[acyl-carrier-protein] hydrolase (EC 3.1.2.14); [acyl-carrier-protein] S-acetyltransferase (EC 2.3.1.38). Genes: ACUA008844 (A0A182M3X3)
  a (3R)-hydroxyacyl-[ACP] = a (2E)-enoyl-[ACP] + H2O [RHEA:13097]
  (3R)-hydroxydecanoyl-[ACP] = (2E)-decenoyl-[ACP] + H2O [RHEA:41860]
  a (3R)-hydroxyacyl-[ACP] + NADP(+) = a 3-oxoacyl-[ACP] + NADPH + H(+) [RHEA:17397]
  a fatty acyl-[ACP] + malonyl-[ACP] + H(+) = a 3-oxoacyl-[ACP] + holo-[ACP] + CO2 [RHEA:22836]
  hexanoyl-[ACP] + malonyl-[ACP] + H(+) = 3-oxooctanoyl-[ACP] + holo-[ACP] + CO2 [RHEA:41836]
  decanoyl-[ACP] + malonyl-[ACP] + H(+) = 3-oxododecanoyl-[ACP] + holo-[ACP] + CO2 [RHEA:41868]
  dodecanoyl-[ACP] + malonyl-[ACP] + H(+) = 3-oxotetradecanoyl-[ACP] + holo-[ACP] + CO2 [RHEA:41884]
  octanoyl-[ACP] + malonyl-[ACP] + H(+) = 3-oxodecanoyl-[ACP] + holo-[ACP] + CO2 [RHEA:41852]
  tetradecanoyl-[ACP] + malonyl-[ACP] + H(+) = 3-oxohexadecanoyl-[ACP] + holo-[ACP] + CO2 [RHEA:41900]
  butanoyl-[ACP] + malonyl-[ACP] + H(+) = 3-oxohexanoyl-[ACP] + holo-[ACP] + CO2 [RHEA:41820]
  a 2,3-saturated acyl-[ACP] + NADP(+) = a (2E)-enoyl-[ACP] + NADPH + H(+) [RHEA:22564]
  (3R)-hydroxyhexadecanoyl-[ACP] = (2E)-hexadecenoyl-[ACP] + H2O [RHEA:41908]
  (3R)-hydroxybutanoyl-[ACP] = (2E)-butenoyl-[ACP] + H2O [RHEA:41808]
  (2E)-butenoyl-[ACP] + NADPH + H(+) = butanoyl-[ACP] + NADP(+) [RHEA:41812]
  3-oxohexanoyl-[ACP] + NADPH + H(+) = (3R)-hydroxyhexanoyl-[ACP] + NADP(+) [RHEA:41824]
  hexadecanoyl-[ACP] + malonyl-[ACP] + H(+) = 3-oxooctadecanoyl-[ACP] + holo-[ACP] + CO2 [RHEA:41916]
  (3R)-hydroxyoctanoyl-[ACP] = (2E)-octenoyl-[ACP] + H2O [RHEA:41844]
  (3R)-hydroxydodecanoyl-[ACP] = (2E)-dodecenoyl-[ACP] + H2O [RHEA:41876]
  3-oxohexadecanoyl-[ACP] + NADPH + H(+) = (3R)-hydroxyhexadecanoyl-[ACP] + NADP(+) [RHEA:41904]
  (3R)-hydroxyhexanoyl-[ACP] = (2E)-hexenoyl-[ACP] + H2O [RHEA:41828]
  3-oxodecanoyl-[ACP] + NADPH + H(+) = (3R)-hydroxydecanoyl-[ACP] + NADP(+) [RHEA:41856]
  (3R)-hydroxytetradecanoyl-[ACP] = (2E)-tetradecenoyl-[ACP] + H2O [RHEA:41892]
  3-oxooctanoyl-[ACP] + NADPH + H(+) = (3R)-hydroxyoctanoyl-[ACP] + NADP(+) [RHEA:41840]
  3-oxobutanoyl-[ACP] + NADPH + H(+) = (3R)-hydroxybutanoyl-[ACP] + NADP(+) [RHEA:41804]
  hexadecanoyl-[ACP] + H2O = hexadecanoate + holo-[ACP] + H(+) [RHEA:41932]
  (2E)-hexenoyl-[ACP] + NADPH + H(+) = hexanoyl-[ACP] + NADP(+) [RHEA:41832]
  (2E)-hexadecenoyl-[ACP] + NADPH + H(+) = hexadecanoyl-[ACP] + NADP(+) [RHEA:41912]
  (2E)-decenoyl-[ACP] + NADPH + H(+) = decanoyl-[ACP] + NADP(+) [RHEA:41864]
  (2E)-dodecenoyl-[ACP] + NADPH + H(+) = dodecanoyl-[ACP] + NADP(+) [RHEA:41880]
  holo-[ACP] + acetyl-CoA = acetyl-[ACP] + CoA [RHEA:41788]
  tetradecanoyl-[ACP] + H2O = tetradecanoate + holo-[ACP] + H(+) [RHEA:30123]
  3-oxooctadecanoyl-[ACP] + NADPH + H(+) = (3R)-hydroxyoctadecanoyl-[ACP] + NADP(+) [RHEA:41920]
  acetyl-[ACP] + malonyl-[ACP] + H(+) = 3-oxobutanoyl-[ACP] + holo-[ACP] + CO2 [RHEA:41800]
  3-oxotetradecanoyl-[ACP] + NADPH + H(+) = (3R)-hydroxytetradecanoyl-[ACP] + NADP(+) [RHEA:41888]
  (2E)-tetradecenoyl-[ACP] + NADPH + H(+) = tetradecanoyl-[ACP] + NADP(+) [RHEA:41896]
  3-oxododecanoyl-[ACP] + NADPH + H(+) = (3R)-hydroxydodecanoyl-[ACP] + NADP(+) [RHEA:41872]
  (2E)-octadecenoyl-[ACP] + NADPH + H(+) = octadecanoyl-[ACP] + NADP(+) [RHEA:41928]
  (2E)-octenoyl-[ACP] + NADPH + H(+) = octanoyl-[ACP] + NADP(+) [RHEA:41848]
  (3R)-hydroxyoctadecanoyl-[ACP] = (2E)-octadecenoyl-[ACP] + H2O [RHEA:41924]
Member: 3-hydroxyacyl-[acyl-carrier-protein] dehydratase (EC 4.2.1.59); 3-oxoacyl-[acyl-carrier-protein] reductase (EC 1.1.1.100); beta-ketoacyl-[acyl-carrier-protein] synthase I (EC 2.3.1.41); enoyl-[acyl-carrier-protein] reductase (NADPH, Re-specific) (EC 1.3.1.39); enoyl-[acyl-carrier-protein] reductase (EC 1.3.1.104); oleoyl-[acyl-carrier-protein] hydrolase (EC 3.1.2.14); [acyl-carrier-protein] S-acetyltransferase (EC 2.3.1.38). Genes: ACUA015286 (A0A182MD01)
  a (3R)-hydroxyacyl-[ACP] = a (2E)-enoyl-[ACP] + H2O [RHEA:13097]
  (3R)-hydroxydecanoyl-[ACP] = (2E)-decenoyl-[ACP] + H2O [RHEA:41860]
  a (3R)-hydroxyacyl-[ACP] + NADP(+) = a 3-oxoacyl-[ACP] + NADPH + H(+) [RHEA:17397]
  a fatty acyl-[ACP] + malonyl-[ACP] + H(+) = a 3-oxoacyl-[ACP] + holo-[ACP] + CO2 [RHEA:22836]
  tetradecanoyl-[ACP] + malonyl-[ACP] + H(+) = 3-oxohexadecanoyl-[ACP] + holo-[ACP] + CO2 [RHEA:41900]
  decanoyl-[ACP] + malonyl-[ACP] + H(+) = 3-oxododecanoyl-[ACP] + holo-[ACP] + CO2 [RHEA:41868]
  dodecanoyl-[ACP] + malonyl-[ACP] + H(+) = 3-oxotetradecanoyl-[ACP] + holo-[ACP] + CO2 [RHEA:41884]
  hexanoyl-[ACP] + malonyl-[ACP] + H(+) = 3-oxooctanoyl-[ACP] + holo-[ACP] + CO2 [RHEA:41836]
  octanoyl-[ACP] + malonyl-[ACP] + H(+) = 3-oxodecanoyl-[ACP] + holo-[ACP] + CO2 [RHEA:41852]
  butanoyl-[ACP] + malonyl-[ACP] + H(+) = 3-oxohexanoyl-[ACP] + holo-[ACP] + CO2 [RHEA:41820]
  a 2,3-saturated acyl-[ACP] + NADP(+) = a (2E)-enoyl-[ACP] + NADPH + H(+) [RHEA:22564]
  (3R)-hydroxyhexadecanoyl-[ACP] = (2E)-hexadecenoyl-[ACP] + H2O [RHEA:41908]
  (3R)-hydroxybutanoyl-[ACP] = (2E)-butenoyl-[ACP] + H2O [RHEA:41808]
  (3R)-hydroxytetradecanoyl-[ACP] = (2E)-tetradecenoyl-[ACP] + H2O [RHEA:41892]
  (3R)-hydroxyhexanoyl-[ACP] = (2E)-hexenoyl-[ACP] + H2O [RHEA:41828]
  3-oxodecanoyl-[ACP] + NADPH + H(+) = (3R)-hydroxydecanoyl-[ACP] + NADP(+) [RHEA:41856]
  3-oxooctanoyl-[ACP] + NADPH + H(+) = (3R)-hydroxyoctanoyl-[ACP] + NADP(+) [RHEA:41840]
  3-oxohexanoyl-[ACP] + NADPH + H(+) = (3R)-hydroxyhexanoyl-[ACP] + NADP(+) [RHEA:41824]
  hexadecanoyl-[ACP] + malonyl-[ACP] + H(+) = 3-oxooctadecanoyl-[ACP] + holo-[ACP] + CO2 [RHEA:41916]
  3-oxobutanoyl-[ACP] + NADPH + H(+) = (3R)-hydroxybutanoyl-[ACP] + NADP(+) [RHEA:41804]
  (2E)-butenoyl-[ACP] + NADPH + H(+) = butanoyl-[ACP] + NADP(+) [RHEA:41812]
  3-oxohexadecanoyl-[ACP] + NADPH + H(+) = (3R)-hydroxyhexadecanoyl-[ACP] + NADP(+) [RHEA:41904]
  (3R)-hydroxyoctanoyl-[ACP] = (2E)-octenoyl-[ACP] + H2O [RHEA:41844]
  (3R)-hydroxydodecanoyl-[ACP] = (2E)-dodecenoyl-[ACP] + H2O [RHEA:41876]
  hexadecanoyl-[ACP] + H2O = hexadecanoate + holo-[ACP] + H(+) [RHEA:41932]
  tetradecanoyl-[ACP] + H2O = tetradecanoate + holo-[ACP] + H(+) [RHEA:30123]
  (2E)-hexenoyl-[ACP] + NADPH + H(+) = hexanoyl-[ACP] + NADP(+) [RHEA:41832]
  (2E)-hexadecenoyl-[ACP] + NADPH + H(+) = hexadecanoyl-[ACP] + NADP(+) [RHEA:41912]
  3-oxooctadecanoyl-[ACP] + NADPH + H(+) = (3R)-hydroxyoctadecanoyl-[ACP] + NADP(+) [RHEA:41920]
  holo-[ACP] + acetyl-CoA = acetyl-[ACP] + CoA [RHEA:41788]
  (2E)-octadecenoyl-[ACP] + NADPH + H(+) = octadecanoyl-[ACP] + NADP(+) [RHEA:41928]
  (2E)-octenoyl-[ACP] + NADPH + H(+) = octanoyl-[ACP] + NADP(+) [RHEA:41848]
  (3R)-hydroxyoctadecanoyl-[ACP] = (2E)-octadecenoyl-[ACP] + H2O [RHEA:41924]
  3-oxododecanoyl-[ACP] + NADPH + H(+) = (3R)-hydroxydodecanoyl-[ACP] + NADP(+) [RHEA:41872]
  (2E)-decenoyl-[ACP] + NADPH + H(+) = decanoyl-[ACP] + NADP(+) [RHEA:41864]
  (2E)-dodecenoyl-[ACP] + NADPH + H(+) = dodecanoyl-[ACP] + NADP(+) [RHEA:41880]
  (2E)-tetradecenoyl-[ACP] + NADPH + H(+) = tetradecanoyl-[ACP] + NADP(+) [RHEA:41896]
  acetyl-[ACP] + malonyl-[ACP] + H(+) = 3-oxobutanoyl-[ACP] + holo-[ACP] + CO2 [RHEA:41800]
  3-oxotetradecanoyl-[ACP] + NADPH + H(+) = (3R)-hydroxytetradecanoyl-[ACP] + NADP(+) [RHEA:41888]
Member: very-long-chain (3R)-3-hydroxyacyl-CoA dehydratase (EC 4.2.1.134). Genes: ACUA004389 (A0A182LXL1), ACUA017690 (A0A182MGF0)
  a very-long-chain (3R)-3-hydroxyacyl-CoA = a very-long-chain (2E)-enoyl-CoA + H2O [RHEA:45812]
Other members. Genes: ACUA023805 (A0A182MQF8)
